Organism: Chondromyces crocatus. Proteins placed by automatic annotation (unreviewed entries).

Sub-pathway: GMP from XMP (L-Gln route)
Step 1 of 1: GMP synthase (glutamine-hydrolyzing) (EC 6.3.5.2). Genes: guaA (CMC5_045150, A0A0K1EI52)
  XMP + L-glutamine + ATP + H2O = GMP + L-glutamate + AMP + diphosphate + 2 H(+) [RHEA:11680]

Pathway: GMP biosynthesis (purine metabolism) in Chondromyces crocatus.
